GDP-L-fucose biosynthesis via de novo pathway in Mesorhizobium sanjuanii

Class: Nucleotide-sugar biosynthesis. Proteins placed by automatic annotation (unreviewed entries).

Sub-pathway: GDP-L-fucose from GDP-alpha-D-mannose
Step 2 of 2: GDP-L-fucose synthase (EC 1.1.1.271). Genes: fcl (CN311_16810, A0A2A6FE45), fcl (CN311_08880, A0A2A6FJ15)
  GDP-beta-L-fucose + NADP(+) = GDP-4-dehydro-alpha-D-rhamnose + NADPH + H(+) [RHEA:18885]
